RNA processing > RNA homeostasis > Exosome complex > associated co-factor activities > SUPERKILLER (SKI) regulation complex > associated EXO9 interaction GTPase (SKI7)
Marchantia polymorpha, MapMan bin assignment (MapMan store resource 538)

Identifier: 16.4.2.2.6.4
Parent bin: RNA processing > RNA homeostasis > Exosome complex > associated co-factor activities > SUPERKILLER (SKI) regulation complex

Genes assigned to this bin (1):
- mapoly0066s0056
